Protein sumoylation in Rhodotorula graminis WP1

Class: Protein modification. Proteins placed by automatic annotation (unreviewed entries).

Other members. Genes: RHOBADRAFT_55610 (A0A0P9FA79), RHOBADRAFT_51403 (A0A194SAD2), RHOBADRAFT_50441 (A0A194SBT5)
